IMP biosynthesis via de novo pathway in Anopheles darlingi

Class: Purine metabolism. Proteins placed by automatic annotation (unreviewed entries).

Sub-pathway: 5-amino-1-(5-phospho-D-ribosyl)imidazole from N(2)-formyl-N(1)-(5-phospho-D-ribosyl)glycinamide
Step 2 of 2: phosphoribosylformylglycinamidine cyclo-ligase (EC 6.3.3.1); phosphoribosylamine--glycine ligase (EC 6.3.4.13); phosphoribosylglycinamide formyltransferase 1 (EC 2.1.2.2). Genes: ADAC006766 (W5JAT6)
  2-formamido-N(1)-(5-O-phospho-beta-D-ribosyl)acetamidine + ATP = 5-amino-1-(5-phospho-beta-D-ribosyl)imidazole + ADP + phosphate + H(+) [RHEA:23032]
  5-phospho-beta-D-ribosylamine + glycine + ATP = N(1)-(5-phospho-beta-D-ribosyl)glycinamide + ADP + phosphate + H(+) [RHEA:17453]
  N(1)-(5-phospho-beta-D-ribosyl)glycinamide + (6R)-10-formyltetrahydrofolate = N(2)-formyl-N(1)-(5-phospho-beta-D-ribosyl)glycinamide + (6S)-5,6,7,8-tetrahydrofolate + H(+) [RHEA:15053]

Sub-pathway: 5-amino-1-(5-phospho-D-ribosyl)imidazole-4-carboxamide from 5-amino-1-(5-phospho-D-ribosyl)imidazole-4-carboxylate
Step 2 of 2: adenylosuccinate lyase (EC 4.3.2.2). Genes: ADAC002787 (W5JM61)
  N(6)-(1,2-dicarboxyethyl)-AMP = fumarate + AMP [RHEA:16853]
  (2S)-2-[5-amino-1-(5-phospho-beta-D-ribosyl)imidazole-4-carboxamido]succinate = 5-amino-1-(5-phospho-beta-D-ribosyl)imidazole-4-carboxamide + fumarate [RHEA:23920]

Sub-pathway: IMP from 5-formamido-1-(5-phospho-D-ribosyl)imidazole-4-carboxamide
Step 1 of 1: IMP cyclohydrolase (EC 3.5.4.10); phosphoribosylaminoimidazolecarboxamide formyltransferase (EC 2.1.2.3). Genes: ADAC005571 (W5JIK7)
  IMP + H2O = 5-formamido-1-(5-phospho-D-ribosyl)imidazole-4-carboxamide [RHEA:18445]
  (6R)-10-formyltetrahydrofolate + 5-amino-1-(5-phospho-beta-D-ribosyl)imidazole-4-carboxamide = 5-formamido-1-(5-phospho-D-ribosyl)imidazole-4-carboxamide + (6S)-5,6,7,8-tetrahydrofolate [RHEA:22192]
  10-formyldihydrofolate + 5-amino-1-(5-phospho-beta-D-ribosyl)imidazole-4-carboxamide = 5-formamido-1-(5-phospho-D-ribosyl)imidazole-4-carboxamide + 7,8-dihydrofolate [RHEA:59144]

Sub-pathway: N(1)-(5-phospho-D-ribosyl)glycinamide from 5-phospho-alpha-D-ribose 1-diphosphate
Step 1 of 2: amidophosphoribosyltransferase (EC 2.4.2.14). Genes: ADAC003684 (W5JP74)
  5-phospho-beta-D-ribosylamine + L-glutamate + diphosphate = 5-phospho-alpha-D-ribose 1-diphosphate + L-glutamine + H2O [RHEA:14905]

Not placed at a step:
Other members. Genes: ADAC004700 (W5JJV4), ADAC003686 (W5JMN1)
